Pathway: Pyruvate metabolism - Rohdeia mirabilis Pla163
KEGG pathway rmj00620
Organism: Rohdeia mirabilis Pla163
Derived from the reference map by orthology, which does not show that the pathway is active here.
Only part of this genome's gene assignments is listed here.
Class: Metabolism > Carbohydrate metabolism

[Reactions]
* Phosphoenolpyruvate => Pyruvate. ATP + Pyruvate <=> ADP + Phosphoenolpyruvate (R00200, EC 2.7.1.40). Catalysed by pyruvate kinase: pyk (Pla163_07230).
* Phosphoenolpyruvate => Pyruvate. Nucleoside triphosphate + Pyruvate <=> NDP + Phosphoenolpyruvate (R02320, EC 2.7.1.40). Catalysed by pyruvate kinase: pyk.
* (S)-Malate <=> Fumarate. (S)-Malate <=> Fumarate + H2O (R01082, EC 4.2.1.2). Catalysed by fumarate hydratase, class II: fumC (Pla163_23370).
